Entner-Doudoroff pathway in Dyella tabacisoli

Class: Carbohydrate metabolism. Proteins placed by automatic annotation (unreviewed entries).

Member: phosphogluconate dehydratase (EC 4.2.1.12). Genes: edd (DVJ77_14120, A0A369UKL0)
  6-phospho-D-gluconate = 2-dehydro-3-deoxy-6-phospho-D-gluconate + H2O [RHEA:17277]
